FAD biosynthesis in Flagellimonas flava

Class: Cofactor biosynthesis. Proteins placed by automatic annotation (unreviewed entries).

Sub-pathway: FAD from FMN
Step 1 of 1: FAD synthase (EC 2.7.7.2); riboflavin kinase (EC 2.7.1.26). Genes: SAMN04488116_2235 (A0A1M5M370)
  FMN + ATP + H(+) = FAD + diphosphate [RHEA:17237]
  riboflavin + ATP = FMN + ADP + H(+) [RHEA:14357]
